# Lipoic acid metabolism - Paraphotobacterium marinum
KEGG pathway pmai00785
Organism: Paraphotobacterium marinum (Prokaryotes > Bacteria > other Gammaproteobacteria > Paraphotobacterium)
Projected from a reference pathway through KEGG orthologs, so not all of it need apply to this organism.
Class: Metabolism > Metabolism of cofactors and vitamins

Pyruvate oxidation, pyruvate => acetyl-CoA (module M00307, complete in this genome)
(1) Pyruvate + Thiamin diphosphate => 2-(alpha-Hydroxyethyl)thiamine diphosphate. Pyruvate + Thiamin diphosphate <=> 2-(alpha-Hydroxyethyl)thiamine diphosphate + CO2 (R00014, EC 1.2.4.1). Catalysed by pyruvate dehydrogenase E1 component: aceE (CF386_02015).
(2) 2-(alpha-Hydroxyethyl)thiamine diphosphate + Enzyme N6-(lipoyl)lysine <=> [Dihydrolipoyllysine-residue acetyltransferase] S-acetyldihydrolipoyllysine + Thiamin diphosphate (R03270, EC 1.2.4.1). Catalysed by pyruvate dehydrogenase E1 component: aceE.
(3) [Dihydrolipoyllysine-residue acetyltransferase] S-acetyldihydrolipoyllysine => Acetyl-CoA + Enzyme N6-(dihydrolipoyl)lysine. Acetyl-CoA + Enzyme N6-(dihydrolipoyl)lysine <=> CoA + [Dihydrolipoyllysine-residue acetyltransferase] S-acetyldihydrolipoyllysine (R02569, EC 2.3.1.12). Catalysed by pyruvate dehydrogenase E2 component (dihydrolipoyllysine-residue acetyltransferase): aceF (CF386_02010).
  Alternative to steps 1-3: Pyruvate => Acetyl-CoA. Pyruvate + CoA + NAD+ <=> Acetyl-CoA + CO2 + NADH + H+ (R00209, EC 1.2.1.104). Catalysed by pyruvate dehydrogenase E1 component: aceE; dihydrolipoyl dehydrogenase: lpdA (CF386_02005); pyruvate dehydrogenase E2 component (dihydrolipoyllysine-residue acetyltransferase): aceF. Alternatively: 2 Reduced ferredoxin + Acetyl-CoA + CO2 + 2 H+ <=> 2 Oxidized ferredoxin + Pyruvate + CoA (R01196, EC 1.2.7.1). Catalysed by pyruvate-ferredoxin/flavodoxin oxidoreductase: nifJ (CF386_00990). Alternatively: Pyruvate + CoA + Oxidized flavodoxin <=> Acetyl-CoA + CO2 + Reduced flavodoxin (R10866, EC 1.2.8.1). Catalysed by pyruvate-ferredoxin/flavodoxin oxidoreductase: nifJ.
(4) Enzyme N6-(dihydrolipoyl)lysine <=> Enzyme N6-(lipoyl)lysine. Enzyme N6-(dihydrolipoyl)lysine + NAD+ <=> Enzyme N6-(lipoyl)lysine + NADH + H+ (R07618, EC 1.8.1.4). Catalysed by dihydrolipoyl dehydrogenase: lpdA.

Lipoic acid biosynthesis, plants and bacteria, octanoyl-ACP => dihydrolipoyl-E2/H (module M00881, complete in this genome)
(1) Octanoyl-[acp] => [Lipoyl-carrier protein E2]-N6-octanoyl-L-lysine. Octanoyl-[acp] + Lipoyl-carrier protein E2 <=> [Lipoyl-carrier protein E2]-N6-octanoyl-L-lysine + Acyl-carrier protein (R12427, EC 2.3.1.181). Catalysed by lipoyl(octanoyl) transferase: CF386_01190.
(2) [Lipoyl-carrier protein E2]-N6-octanoyl-L-lysine => Enzyme N6-(dihydrolipoyl)lysine. [Lipoyl-carrier protein E2]-N6-octanoyl-L-lysine + [Fe-S] cluster scaffold protein carrying a [4Fe-4S]2+ cluster + 2 S-Adenosyl-L-methionine + 2 Reduced [2Fe-2S] ferredoxin + 8 H+ <=> Enzyme N6-(dihydrolipoyl)lysine + [Fe-S] cluster scaffold protein + 2 Hydrogen sulfide + 4 Fe2+ + 2 L-Methionine + 2 5'-Deoxyadenosine + 2 Oxidized [2Fe-2S] ferredoxin (R12423, EC 2.8.1.8). Catalysed by lipoyl synthase: lipA (CF386_01195).
(3) From the substrate of step 1: Octanoyl-[acp] => [Glycine cleavage system H]-N6-octanoyl-L-lysine. Octanoyl-[acp] + Glycine cleavage system H <=> [Glycine cleavage system H]-N6-octanoyl-L-lysine + Acyl-carrier protein (R12428, EC 2.3.1.181). Catalysed by lipoyl(octanoyl) transferase: CF386_01190.
(4) [Glycine cleavage system H]-N6-octanoyl-L-lysine => Dihydrolipoylprotein. [Glycine cleavage system H]-N6-octanoyl-L-lysine + [Fe-S] cluster scaffold protein carrying a [4Fe-4S]2+ cluster + 2 S-Adenosyl-L-methionine + 2 Reduced [2Fe-2S] ferredoxin + 8 H+ <=> Dihydrolipoylprotein + [Fe-S] cluster scaffold protein + 2 Hydrogen sulfide + 4 Fe2+ + 2 L-Methionine + 2 5'-Deoxyadenosine + 2 Oxidized [2Fe-2S] ferredoxin (R12424, EC 2.8.1.8). Catalysed by lipoyl synthase: lipA.

Glycine cleavage system (module M00621, complete in this genome)
(1) Glycine + Lipoylprotein <=> [Protein]-S8-aminomethyldihydrolipoyllysine + CO2 (R03425, EC 1.4.4.2). Catalysed by glycine cleavage system P protein (glycine dehydrogenase): gcvP (CF386_07765).
(2) [Protein]-S8-aminomethyldihydrolipoyllysine + Tetrahydrofolate <=> Dihydrolipoylprotein + 5,10-Methylenetetrahydrofolate + Ammonia (R04125, EC 2.1.2.10). Catalysed by glycine cleavage system T protein (aminomethyltransferase): gcvT (CF386_07780).
(3) Dihydrolipoylprotein <=> Lipoylprotein. Dihydrolipoylprotein + NAD+ <=> Lipoylprotein + NADH + H+ (R03815, EC 1.8.1.4). Catalysed by dihydrolipoyl dehydrogenase: lpdA.
(4) From the substrate of step 2: Glycine + Tetrahydrofolate => Ammonia + 5,10-Methylenetetrahydrofolate. Glycine + Tetrahydrofolate + NAD+ <=> 5,10-Methylenetetrahydrofolate + Ammonia + CO2 + NADH + H+ (R01221, EC 1.4.1.27). Catalysed by glycine cleavage system P protein (glycine dehydrogenase): gcvP; dihydrolipoyl dehydrogenase: lpdA; glycine cleavage system T protein (aminomethyltransferase): gcvT; glycine cleavage system H protein: gcvH (CF386_07770).

Further reactions
  2-Oxoglutarate + Thiamin diphosphate => 3-Carboxy-1-hydroxypropyl-ThPP. 2-Oxoglutarate + Thiamin diphosphate <=> 3-Carboxy-1-hydroxypropyl-ThPP + CO2 (R00621, EC 1.2.4.2). Catalysed by 2-oxoglutarate dehydrogenase E1 component: sucA (CF386_05765).
  3-Carboxy-1-hydroxypropyl-ThPP + Enzyme N6-(lipoyl)lysine <=> [Dihydrolipoyllysine-residue succinyltransferase] S-succinyldihydrolipoyllysine + Thiamin diphosphate (R03316, EC 1.2.4.2). Catalysed by 2-oxoglutarate dehydrogenase E1 component: sucA.
  [Dihydrolipoyllysine-residue succinyltransferase] S-glutaryldihydrolipoyllysine => Enzyme N6-(dihydrolipoyl)lysine + Glutaryl-CoA. Glutaryl-CoA + Enzyme N6-(dihydrolipoyl)lysine <=> CoA + [Dihydrolipoyllysine-residue succinyltransferase] S-glutaryldihydrolipoyllysine (R02571, EC 2.3.1.61). Catalysed by 2-oxoglutarate dehydrogenase E2 component (dihydrolipoamide succinyltransferase): CF386_05770.
  [Dihydrolipoyllysine-residue succinyltransferase] S-succinyldihydrolipoyllysine => Succinyl-CoA + Enzyme N6-(dihydrolipoyl)lysine. Succinyl-CoA + Enzyme N6-(dihydrolipoyl)lysine <=> CoA + [Dihydrolipoyllysine-residue succinyltransferase] S-succinyldihydrolipoyllysine (R02570, EC 2.3.1.61). Catalysed by 2-oxoglutarate dehydrogenase E2 component (dihydrolipoamide succinyltransferase): CF386_05770.

Modules complete in this genome
  Glycine cleavage system (M00621)
  Pyruvate oxidation, pyruvate => acetyl-CoA (M00307)
  Lipoic acid biosynthesis, plants and bacteria, octanoyl-ACP => dihydrolipoyl-E2/H (M00881)
